Organism: Pseudoalteromonas porphyrae. Proteins placed by automatic annotation (unreviewed entries).

Sub-pathway: CMP-3-deoxy-D-manno-octulosonate from 3-deoxy-D-manno-octulosonate and CTP
Step 1 of 1: 3-deoxy-manno-octulosonate cytidylyltransferase (EC 2.7.7.38). Genes: kdsB (ADS77_03965, A0A0N1MTZ0)
  3-deoxy-alpha-D-manno-oct-2-ulosonate + CTP = CMP-3-deoxy-beta-D-manno-octulosonate + diphosphate [RHEA:23448]

Pathway: CMP-3-deoxy-D-manno-octulosonate biosynthesis (nucleotide-sugar biosynthesis) in Pseudoalteromonas porphyrae.
